Cell wall organisation > sporopollenin > exine wall formation
Zostera marina, MapMan bin assignment (PLAZA 5.0)

Identifier: 21.8.3
Parent bin: Cell wall organisation > sporopollenin
Child terms with annotated genes: Cell wall organisation > sporopollenin > exine wall formation > exine patterning factor (DEX1) (1); Cell wall organisation > sporopollenin > exine wall formation > exine patterning factor (NEF1) (1); Cell wall organisation > sporopollenin > exine wall formation > primexine deposition factor (NPU) (1)

Cell wall organisation > sporopollenin > exine wall formation > exine patterning factor (DEX1) (1):
Zosma01g40940

Cell wall organisation > sporopollenin > exine wall formation > exine patterning factor (NEF1) (1):
- Zosma05g02850

Cell wall organisation > sporopollenin > exine wall formation > primexine deposition factor (NPU) (1):
- Zosma01g19270
